Terpenoid backbone biosynthesis - Macrococcus equi
KEGG pathway maeq00900
Organism: Macrococcus equi (Prokaryotes > Bacteria > Bacilli > Macrococcus)
Genes are placed on KEGG's reference pathway by orthology. The organism may not use every step.
Only part of this genome's gene assignments is listed here.
Class: Metabolism > Metabolism of terpenoids and polyketides

Terpenoids, also known as isoprenoids, are a large class of natural products consisting of isoprene (C5) units. There are two biosynthetic pathways, the mevalonate pathway and the non-mevalonate pathway or the MEP/DOXP pathway, for the terpenoid building blocks: isopentenyl diphosphate (IPP) and dimethylallyl diphosphate (DMAPP). The action of prenyltransferases then generates higher-order building blocks: geranyl diphosphate (GPP), farsenyl diphosphate (FPP), and geranylgeranyl diphosphate (GGPP), which are the precursors of monoterpenoids (C10), sesquiterpenoids (C15), and diterpenoids (C20), respectively. Condensation of these building blocks gives rise to the precursors of sterols (C30) and carotenoids (C40). The MEP/DOXP pathway is absent in higher animals and fungi, but in green plants the MEP/DOXP and mevalonate pathways co-exist in separate cellular compartments. The MEP/DOXP pathway, operating in the plastids, is responsible for the formation of essential oil monoterpenes and linalyl acetate, some sesquiterpenes, diterpenes, and carotenoids and phytol. The mevalonate pathway, operating in the cytosol, gives rise to triterpenes, sterols, and most sesquiterpenes.

C5 isoprenoid biosynthesis, non-mevalonate pathway (module M00096, complete in this genome):
1) D-Glyceraldehyde 3-phosphate + Pyruvate <=> 1-Deoxy-D-xylulose 5-phosphate. Reaction R05636.
2) 1-Deoxy-D-xylulose 5-phosphate => 2-C-Methyl-D-erythritol 4-phosphate. 2-C-Methyl-D-erythritol 4-phosphate + NADP+ <=> 1-Deoxy-D-xylulose 5-phosphate + NADPH + H+ (R05688, EC 1.1.1.267). Catalysed by 1-deoxy-D-xylulose-5-phosphate reductoisomerase: dxr (ACMGE4_05495).
3) 2-C-Methyl-D-erythritol 4-phosphate => 4-(Cytidine 5'-diphospho)-2-C-methyl-D-erythritol. Reaction R05633.
4) 4-(Cytidine 5'-diphospho)-2-C-methyl-D-erythritol => 2-Phospho-4-(cytidine 5'-diphospho)-2-C-methyl-D-erythritol. 4-(Cytidine 5'-diphospho)-2-C-methyl-D-erythritol + ATP <=> 2-Phospho-4-(cytidine 5'-diphospho)-2-C-methyl-D-erythritol + ADP (R05634, EC 2.7.1.148). Catalysed by 4-diphosphocytidyl-2-C-methyl-D-erythritol kinase: ispE (ACMGE4_11620).
5) 2-Phospho-4-(cytidine 5'-diphospho)-2-C-methyl-D-erythritol => 2-C-Methyl-D-erythritol 2,4-cyclodiphosphate. 2-Phospho-4-(cytidine 5'-diphospho)-2-C-methyl-D-erythritol <=> 2-C-Methyl-D-erythritol 2,4-cyclodiphosphate + CMP (R05637, EC 4.6.1.12). Catalysed by 2-C-methyl-D-erythritol 2,4-cyclodiphosphate synthase: ispF (ACMGE4_11865).
6) 2-C-Methyl-D-erythritol 2,4-cyclodiphosphate => 1-Hydroxy-2-methyl-2-butenyl 4-diphosphate. 2-C-Methyl-D-erythritol 2,4-cyclodiphosphate + 2 Reduced ferredoxin <=> 1-Hydroxy-2-methyl-2-butenyl 4-diphosphate + H2O + 2 Oxidized ferredoxin (R08689, EC 1.17.7.1). Catalysed by (E)-4-hydroxy-3-methylbut-2-enyl-diphosphate synthase: ispG (ACMGE4_03765). Alternatively: 1-Hydroxy-2-methyl-2-butenyl 4-diphosphate + H2O + Oxidized flavodoxin <=> 2-C-Methyl-D-erythritol 2,4-cyclodiphosphate + Reduced flavodoxin (R10859, EC 1.17.7.3). Catalysed by (E)-4-hydroxy-3-methylbut-2-enyl-diphosphate synthase: ispG.
7) 1-Hydroxy-2-methyl-2-butenyl 4-diphosphate => Isopentenyl diphosphate. Reaction R05884.
8) Isopentenyl diphosphate <=> Dimethylallyl diphosphate (R01123, EC 5.3.3.2). Catalysed by isopentenyl-diphosphate Delta-isomerase: fni (ACMGE4_10915).

Further reactions:
trans,trans-Farnesyl diphosphate => all-trans-Hexaprenyl diphosphate. trans,trans-Farnesyl diphosphate + 3 Isopentenyl diphosphate <=> all-trans-Hexaprenyl diphosphate + 3 Diphosphate (R09245, EC 2.5.1.83). Catalysed by hexaprenyl diphosphate synthase small subunit: ACMGE4_04295.

Modules complete in this genome:
C5 isoprenoid biosynthesis, non-mevalonate pathway (M00096)
